Cell Envelope Biosynthesis in Mycobacterium rutilum DSM 45405
Subsystem of EMBL GEMs Mycobacterium rutilum DSM 45405, a genome-scale metabolic model of Mycobacterium rutilum DSM 45405. It holds 75 reactions and 49 genes.
The model file names no subsystems; reactions are grouped by the subsystem or pathway that their identifiers have in BiGG, VMH, KEGG or MetaCyc, so a group may be only a fragment of its pathway.

1. D-alanine-D-alanine ligase (reversible) (ALAALAr), EC 6.3.2.4
   2 D-Alanine + ATP <=> ADP + D-Alanyl-D-alanine + H+ + Phosphate  (cytosol)
   Genes: WP_083409519.1

2. UDP-N-acetylmuramoyl-L-alanyl-D-glutamyl-meso-2,6-diaminopimeloyl-D-alanyl-D-alanine synthetase (UGMDDS), EC 6.3.2.10
   D-Alanyl-D-alanine + ATP + UDP-N-acetylmuramoyl-L-alanyl-D-gamma-glutamyl-meso-2,6-diaminopimelate => ADP + H+ + Phosphate + UDP-N-acetylmuramoyl-L-alanyl-D-glutamyl-meso-2,6-diaminopimeloyl-D-alanyl-D-alanine  (cytosol)
   Genes: WP_083408394.1

3. Phospho-N-acetylmuramoyl-pentapeptide-transferase (meso-2,6-diaminopimelate) (PAPPT3), EC 2.7.8.13
   Undecaprenyl phosphate + UDP-N-acetylmuramoyl-L-alanyl-D-glutamyl-meso-2,6-diaminopimeloyl-D-alanyl-D-alanine => Undecaprenyl-diphospho-N-acetylmuramoyl-L-alanyl-D-glutamyl-meso-2,6-diaminopimeloyl-D-alanyl-D-alanine + UMP  (cytosol)
   Genes: WP_083408395.1

4. UDP-N-acetylglucosamine-N-acetylmuramyl-(pentapeptide)pyrophosphoryl-undecaprenol N-acetylglucosamine transferase (UAGPT3), EC 2.4.1.227
   UDP-N-acetyl-D-glucosamine + Undecaprenyl-diphospho-N-acetylmuramoyl-L-alanyl-D-glutamyl-meso-2,6-diaminopimeloyl-D-alanyl-D-alanine => H+ + Undecaprenyl-diphospho-N-acetylmuramoyl-(N-acetylglucosamine)-L-ala-D-glu-meso-2,6-diaminopimeloyl-D-ala-D-ala + UDP  (cytosol)
   Genes: WP_083408398.1

5. PBP substrate translocator (UAAGMDt)
   Undecaprenyl-diphospho-N-acetylmuramoyl-(N-acetylglucosamine)-L-ala-D-glu-meso-2,6-diaminopimeloyl-D-ala-D-ala [cytosol] <=> Undecaprenyl-diphospho-N-acetylmuramoyl-(N-acetylglucosamine)-L-ala-D-glu-meso-2,6-diaminopimeloyl-D-ala-D-ala [extracellular space]
   Genes: WP_083408745.1

6. Murein polymerizing transglycosylase 2 (three linked units) (MPTG2ex)
   Two linked disacharide pentapeptide murein units (uncrosslinked, middle of chain) + Undecaprenyl-diphospho-N-acetylmuramoyl-(N-acetylglucosamine)-L-ala-D-glu-meso-2,6-diaminopimeloyl-D-ala-D-ala => H+ + Three linked disacharide pentapeptide murein units (uncrosslinked, middle of chain) + Undecaprenyl diphosphate  (extracellular space)
   Genes: WP_083406923.1

7. Murein crosslinking transpeptidase 1A:(A2pm->D-ala) (periplasm) (MCTP2Aex)
   Three linked disacharide pentapeptide murein units (uncrosslinked, middle of chain) => 2 D-Alanine + Three disacharide linked murein units (pentapeptide crosslinked tetrapeptide (A2pm->D-ala) tetrapeptide corsslinked tetrapeptide (A2pm->D-ala)) (middle of chain)  (extracellular space)
   Genes: WP_083406923.1

8. Murein polymerizing transglycosylase (MPTGex)
   2 Undecaprenyl-diphospho-N-acetylmuramoyl-(N-acetylglucosamine)-L-ala-D-glu-meso-2,6-diaminopimeloyl-D-ala-D-ala => 2 H+ + Two linked disacharide pentapeptide murein units (uncrosslinked, middle of chain) + 2 Undecaprenyl diphosphate  (extracellular space)
   Genes: WP_083406923.1

9. Murein crosslinking transpeptidase 1A:(A2pm->D-ala) (periplasm) (MCTP1Aex)
   Two linked disacharide pentapeptide murein units (uncrosslinked, middle of chain) => D-Alanine + Two disacharide linked murein units, pentapeptide crosslinked tetrapeptide (A2pm->D-ala) (middle of chain)  (extracellular space)
   Genes: WP_083406923.1

10. Murein crosslinking transpeptidase 1B:(A2pm->A2pm) (periplasm) (MCTP1Bex)
   Two linked disacharide pentapeptide murein units (uncrosslinked, middle of chain) => D-Alanyl-D-alanine + Two disacharide linked murein units, pentapeptide corsslinked tripeptide (A2pm->A2pm) (middle of chain)  (extracellular space)
   Genes: WP_083406923.1

11. Ethanolamine ammonia-lyase (ETHAAL), EC 4.3.1.7
   Ethanolamine => Acetaldehyde + Ammonium  (cytosol)

12. Fatty-acid-CoA ligase (decanoate transport via vectoral Co-A coupling) (FACOAL100t2pp)
   ATP [cytosol] + CoA [cytosol] + Decanoate (n-C10:0) [periplasm] + H+ [periplasm] => AMP [cytosol] + Decanoyl-CoA (n-C10:0CoA) [cytosol] + H+ [cytosol] + Diphosphate [cytosol]
   Genes: WP_083405760.1 or WP_083407044.1 or WP_083407102.1 or WP_083407341.1 or WP_083407747.1 or WP_083408085.1 or WP_083408087.1 or WP_083408623.1

13. Fatty-acid-CoA thioesterase (decanoate) (FACOAE100), EC 3.1.2.2
   Decanoyl-CoA (n-C10:0CoA) + H2O => CoA + Decanoate (n-C10:0) + H+  (cytosol)
   Genes: WP_083409778.1

14. Acyl-[acyl-carrier-protein] synthetase  (n-C10:0) (AACPS8), EC 6.2.1.20
   Acyl carrier protein + ATP + Decanoate (n-C10:0) => AMP + Decanoyl-ACP (n-C10:0ACP) + Diphosphate  (cytosol)
   Genes: WP_083406131.1

15. 3-oxoacyl-[acyl-carrier-protein] synthase (n-C12:0) (3OAS120), EC 2.3.1.86
   Decanoyl-ACP (n-C10:0ACP) + H+ + Malonyl-[acyl-carrier protein] => 3-Oxododecanoyl-[acyl-carrier protein] + Acyl carrier protein + CO2  (cytosol)

16. 3-oxoacyl-[acyl-carrier-protein] reductase (n-C12:0) (3OAR120), EC 2.3.1.86
   3-Oxododecanoyl-[acyl-carrier protein] + H+ + NADPH <=> (R)-3-Hydroxydodecanoyl-[acyl-carrier protein] + NADP+  (cytosol)
   Genes: WP_083406126.1 or WP_083407105.1 or WP_083407165.1 or WP_083408033.1 or WP_083408062.1 or WP_083408548.1

17. 3-hydroxyacyl-[acyl-carrier-protein] dehydratase (n-C12:0) (3HAD120), EC 4.2.1.59
   (R)-3-Hydroxydodecanoyl-[acyl-carrier protein] => H2O + Trans-Dodec-2-enoyl-[acyl-carrier protein]  (cytosol)

18. Enoyl-[acyl-carrier-protein] reductase (NADH) (n-C12:0) (EAR120x), EC 2.3.1.-
   H+ + NADH + Trans-Dodec-2-enoyl-[acyl-carrier protein] => Dodecanoyl-ACP (n-C12:0ACP) + NAD+  (cytosol)
   Genes: WP_083407704.1

19. Acyl-[acyl-carrier-protein] synthetase (n-C14:0) (AACPS1), EC 6.2.1.20
   Acyl carrier protein + ATP + Tetradecanoate (n-C14:0) => AMP + Myristoyl-ACP (n-C14:0ACP) + Diphosphate  (cytosol)
   Genes: WP_083406131.1

20. Acyl-[acyl-carrier-protein] synthetase  (n-C14:1) (AACPS2), EC 6.2.1.20
   Acyl carrier protein + ATP + Tetradecenoate (n-C14:1) => AMP + Diphosphate + Cis-tetradec-7-enoyl-[acyl-carrier protein] (n-C14:1)  (cytosol)
   Genes: WP_083406131.1

21. Acyl-[acyl-carrier-protein] synthetase  (n-C16:0) (AACPS3), EC 6.2.1.20
   Acyl carrier protein + ATP + Hexadecanoate (n-C16:0) => AMP + Palmitoyl-ACP (n-C16:0ACP) + Diphosphate  (cytosol)
   Genes: WP_083406131.1

22. Acyl-[acyl-carrier-protein] synthetase  (n-C16:1) (AACPS4)
   Acyl carrier protein + ATP + Hexadecenoate (n-C16:1) => AMP + Cis-hexadec-9-enoyl-[acyl-carrier protein] (n-C16:1) + Diphosphate  (cytosol)
   Genes: WP_083406131.1

23. Acyl-[acyl-carrier-protein] synthetase  (n-C18:1) (AACPS5)
   Acyl carrier protein + ATP + Octadecenoate (n-C18:1) => AMP + Cis-octadec-11-enoyl-[acyl-carrier protein] (n-C18:1) + Diphosphate  (cytosol)
   Genes: WP_083406131.1

24. Acyl-[acyl-carrier-protein] synthetase  (n-C18:0) (AACPS6), EC 6.2.1.20
   Acyl carrier protein + ATP + Octadecanoate (n-C18:0) => AMP + Octadecanoyl-ACP (n-C18:0ACP) + Diphosphate  (cytosol)
   Genes: WP_083406131.1

25. Acyl-[acyl-carrier-protein] synthetase  (n-C12:0) (AACPS7), EC 6.2.1.
   Acyl carrier protein + ATP + Dodecanoate (n-C12:0) => AMP + Dodecanoyl-ACP (n-C12:0ACP) + Diphosphate  (cytosol)
   Genes: WP_083406131.1

26. Acyl-[acyl-carrier-protein] synthetase  (n-C8:0) (AACPS9), EC 6.2.1.
   Acyl carrier protein + ATP + Octanoate (n-C8:0) => AMP + Octanoyl-ACP (n-C8:0ACP) + Diphosphate  (cytosol)
   Genes: WP_083406131.1

27. 3-oxoacyl-[acyl-carrier-protein] synthase (n-C10:0) (3OAS100), EC 2.3.1.86
   H+ + Malonyl-[acyl-carrier protein] + Octanoyl-ACP (n-C8:0ACP) => 3-Oxodecanoyl-[acyl-carrier protein] + Acyl carrier protein + CO2  (cytosol)

28. 3-oxoacyl-[acyl-carrier-protein] reductase (n-C10:0) (3OAR100), EC 2.3.1.86
   3-Oxodecanoyl-[acyl-carrier protein] + H+ + NADPH <=> (R)-3-Hydroxydecanoyl-[acyl-carrier protein] + NADP+  (cytosol)
   Genes: WP_083406126.1 or WP_083407105.1 or WP_083407165.1 or WP_083408033.1 or WP_083408062.1 or WP_083408548.1

29. Fatty-acid-CoA ligase (dodecanoate transport via vectoral Co-A coupling) (FACOAL120t2pp)
   ATP [cytosol] + CoA [cytosol] + Dodecanoate (n-C12:0) [periplasm] + H+ [periplasm] => AMP [cytosol] + Dodecanoyl-CoA (n-C12:0CoA) [cytosol] + H+ [cytosol] + Diphosphate [cytosol]
   Genes: WP_083405760.1 or WP_083407044.1 or WP_083407102.1 or WP_083407341.1 or WP_083407747.1 or WP_083408085.1 or WP_083408087.1 or WP_083408623.1

30. Fatty-acid-CoA thioesterase (dodecanoate) (FACOAE120), EC 3.1.2.2
   Dodecanoyl-CoA (n-C12:0CoA) + H2O => CoA + Dodecanoate (n-C12:0) + H+  (cytosol)
   Genes: WP_083409778.1

31. Fatty-acid-CoA ligase (tetradecanoate transport via vectoral Co-A coupling) (FACOAL140t2pp)
   ATP [cytosol] + CoA [cytosol] + H+ [periplasm] + Tetradecanoate (n-C14:0) [periplasm] => AMP [cytosol] + H+ [cytosol] + Diphosphate [cytosol] + Tetradecanoyl-CoA (n-C14:0CoA) [cytosol]
   Genes: WP_083405760.1 or WP_083407044.1 or WP_083407102.1 or WP_083407341.1 or WP_083407747.1 or WP_083408085.1 or WP_083408087.1 or WP_083408623.1

32. Fatty-acid-CoA thioesterase (tetradecanoate) (FACOAE140), EC 3.1.2.2
   H2O + Tetradecanoyl-CoA (n-C14:0CoA) => CoA + H+ + Tetradecanoate (n-C14:0)  (cytosol)
   Genes: WP_083408924.1 or WP_083409778.1

33. Fatty-acid-CoA ligase (tetradecenoate transport via vectoral Co-A coupling) (FACOAL141t2pp)
   ATP [cytosol] + CoA [cytosol] + H+ [periplasm] + Tetradecenoate (n-C14:1) [periplasm] => AMP [cytosol] + H+ [cytosol] + Diphosphate [cytosol] + Tetradecenoyl-CoA (n-C14:1CoA) [cytosol]
   Genes: WP_083405760.1 or WP_083407044.1 or WP_083407102.1 or WP_083407341.1 or WP_083408085.1 or WP_083408087.1 or WP_083408623.1

34. Fatty-acid-CoA thioesterase (tetradecenoate) (FACOAE141)
   H2O + Tetradecenoyl-CoA (n-C14:1CoA) => CoA + H+ + Tetradecenoate (n-C14:1)  (cytosol)
   Genes: WP_083409778.1

35. Fatty-acid-CoA ligase (hexadecanoate transport via vectoral Co-A coupling) (FACOAL160t2pp)
   ATP [cytosol] + CoA [cytosol] + H+ [periplasm] + Hexadecanoate (n-C16:0) [periplasm] => AMP [cytosol] + H+ [cytosol] + Palmitoyl-CoA (n-C16:0CoA) [cytosol] + Diphosphate [cytosol]
   Genes: WP_083405760.1 or WP_083407044.1 or WP_083407102.1 or WP_083407341.1 or WP_083407747.1 or WP_083408085.1 or WP_083408087.1 or WP_083408623.1

36. Fatty-acid-CoA thioesterase (hexadecanoate) (FACOAE160), EC 3.1.2.22
   H2O + Palmitoyl-CoA (n-C16:0CoA) => CoA + H+ + Hexadecanoate (n-C16:0)  (cytosol)
   Genes: WP_083408924.1 or WP_083409778.1

37. Fatty-acid-CoA ligase (hexadecenoate transport via vectoral Co-A coupling) (FACOAL161t2pp)
   ATP [cytosol] + CoA [cytosol] + H+ [periplasm] + Hexadecenoate (n-C16:1) [periplasm] => AMP [cytosol] + H+ [cytosol] + Hexadecenoyl-CoA (n-C16:1CoA) [cytosol] + Diphosphate [cytosol]
   Genes: WP_083405760.1 or WP_083407044.1 or WP_083407102.1 or WP_083407341.1 or WP_083408085.1 or WP_083408087.1 or WP_083408623.1

38. Fatty-acid-CoA thioesterase (hexadecenoate) (FACOAE161)
   H2O + Hexadecenoyl-CoA (n-C16:1CoA) => CoA + H+ + Hexadecenoate (n-C16:1)  (cytosol)
   Genes: WP_083409778.1

39. Fatty-acid-CoA ligase (octadecanoate transport via vectoral Co-A coupling) (FACOAL180t2pp)
   ATP [cytosol] + CoA [cytosol] + H+ [periplasm] + Octadecanoate (n-C18:0) [periplasm] => AMP [cytosol] + H+ [cytosol] + Diphosphate [cytosol] + Stearoyl-CoA (n-C18:0CoA) [cytosol]
   Genes: WP_083405760.1 or WP_083407044.1 or WP_083407102.1 or WP_083407341.1 or WP_083408085.1 or WP_083408087.1 or WP_083408623.1

40. Fatty-acid-CoA thioesterase (octadecanoate) (FACOAE180), EC 3.1.2.2
   H2O + Stearoyl-CoA (n-C18:0CoA) => CoA + H+ + Octadecanoate (n-C18:0)  (cytosol)
   Genes: WP_083408924.1 or WP_083409778.1

41. Fatty-acid-CoA ligase (octadecenoate transport via vectoral Co-A coupling) (FACOAL181t2pp)
   ATP [cytosol] + CoA [cytosol] + H+ [periplasm] + Octadecenoate (n-C18:1) [periplasm] => AMP [cytosol] + H+ [cytosol] + Octadecenoyl-CoA (n-C18:1CoA) [cytosol] + Diphosphate [cytosol]
   Genes: WP_083405760.1 or WP_083407044.1 or WP_083407102.1 or WP_083407341.1 or WP_083408085.1 or WP_083408087.1 or WP_083408623.1

42. Fatty-acid-CoA thioesterase (octadecenoate) (FACOAE181)
   H2O + Octadecenoyl-CoA (n-C18:1CoA) => CoA + H+ + Octadecenoate (n-C18:1)  (cytosol)
   Genes: WP_083409778.1

43. Fatty-acid-CoA ligase (hexanoate transport via vectoral Co-A coupling) (FACOAL60t2pp)
   ATP [cytosol] + CoA [cytosol] + H+ [periplasm] + Hexanoate (n-C6:0) [periplasm] => AMP [cytosol] + H+ [cytosol] + Hexanoyl-CoA (n-C6:0CoA) [cytosol] + Diphosphate [cytosol]
   Genes: WP_083405760.1 or WP_083407044.1 or WP_083407102.1 or WP_083407341.1 or WP_083407747.1 or WP_083408085.1 or WP_083408087.1 or WP_083408623.1

44. Fatty-acid-CoA thioesterase (hexanoate) (FACOAE60)
   H2O + Hexanoyl-CoA (n-C6:0CoA) => CoA + H+ + Hexanoate (n-C6:0)  (cytosol)
   Genes: WP_083409778.1

45. Fatty-acid-CoA ligase (octanoate transport via vectoral Co-A coupling) (FACOAL80t2pp)
   ATP [cytosol] + CoA [cytosol] + H+ [periplasm] + Octanoate (n-C8:0) [periplasm] => AMP [cytosol] + H+ [cytosol] + Octanoyl-CoA (n-C8:0CoA) [cytosol] + Diphosphate [cytosol]
   Genes: WP_083405760.1 or WP_083407044.1 or WP_083407102.1 or WP_083407341.1 or WP_083407747.1 or WP_083408085.1 or WP_083408087.1 or WP_083408623.1

46. Fatty-acid-CoA thioesterase (octanoate) (FACOAE80)
   H2O + Octanoyl-CoA (n-C8:0CoA) => CoA + H+ + Octanoate (n-C8:0)  (cytosol)
   Genes: WP_083409778.1

47. Glucosamine-1-phosphate N-acetyltransferase (G1PACT), EC 2.3.1.157
   Acetyl-CoA + D-Glucosamine 1-phosphate => N-Acetyl-D-glucosamine 1-phosphate + CoA + H+  (cytosol)
   Genes: WP_083407518.1

48. UDP-N-acetylglucosamine diphosphorylase (UAGDP), EC 2.7.7.23
   N-Acetyl-D-glucosamine 1-phosphate + H+ + UTP => Diphosphate + UDP-N-acetyl-D-glucosamine  (cytosol)
   Genes: WP_083407518.1

49. UDP-N-acetylglucosamine 1-carboxyvinyltransferase (UAGCVT), EC 2.5.1.7
   Phosphoenolpyruvate + UDP-N-acetyl-D-glucosamine => Phosphate + UDP-N-acetyl-3-O-(1-carboxyvinyl)-D-glucosamine  (cytosol)
   Genes: WP_083407898.1

50. UDP-N-acetylenolpyruvoylglucosamine reductase (UAPGR), EC 1.3.1.98
   H+ + NADPH + UDP-N-acetyl-3-O-(1-carboxyvinyl)-D-glucosamine => NADP+ + UDP-N-acetylmuramate  (cytosol)
   Genes: WP_083405842.1

51. UDP-N-acetylmuramoyl-L-alanine synthetase (UAMAS), EC 6.3.2.8
   L-Alanine + ATP + UDP-N-acetylmuramate => ADP + H+ + Phosphate + UDP-N-acetylmuramoyl-L-alanine  (cytosol)
   Genes: WP_083408399.1

52. UDP-N-acetylmuramoyl-L-alanyl-D-glutamate synthetase (UAMAGS), EC 6.3.2.9
   ATP + D-Glutamate + UDP-N-acetylmuramoyl-L-alanine => ADP + H+ + Phosphate + UDP-N-acetylmuramoyl-L-alanyl-D-glutamate  (cytosol)
   Genes: WP_083408396.1

53. UDP-N-acetylmuramoyl-L-alanyl-D-glutamyl-meso-2,6-diaminopimelate synthetase (UAAGDS), EC 6.3.2.13
   Meso-2,6-Diaminoheptanedioate + ATP + UDP-N-acetylmuramoyl-L-alanyl-D-glutamate => ADP + H+ + Phosphate + UDP-N-acetylmuramoyl-L-alanyl-D-gamma-glutamyl-meso-2,6-diaminopimelate  (cytosol)
   Genes: WP_083406868.1 or WP_083408393.1

54. Alpha-D-glucose cytidylyltransferase (G1PCTYT), EC 2.7.7.33
   CTP + D-Glucose 1-phosphate + H+ <=> Diphosphate + CDP-glucose  (cytosol)

55. CDP glucose 4 6 dehydratase (CDPGLC46DH), EC 4.2.1.45
   CDP-glucose => H2O + CDP-4-dehydro-6-deoxy-D-glucose  (cytosol)

56. CDP 4 dehydro 6 deoxyglucose reductase (CDP4D6DGLCRx)
   H+ + NADH + CDP-4-dehydro-6-deoxy-D-glucose => H2O + NAD+ + CDP-4-dehydro-3-6-dideoxy-D-glucose  (cytosol)

57. CDP abequose synthase (CDPABEQS)
   H+ + NADH + CDP-4-dehydro-3-6-dideoxy-D-glucose => NAD+ + CDP-abequose  (cytosol)

58. Abequosyl transferase (UDCPAT)
   CDP-abequose + Undecaprenyl diphosphate galactose-rhamnose-mannose => CDP + H+ + Undecaprenyl diphosphate galactose-rhamnose-mannose-abequose  (cytosol)

59. O-antigen Acetyl-Transferase (OACT)
   Acetyl-CoA + Undecaprenyl diphosphate galactose-rhamnose-mannose-abequose => CoA + Undecaprenyl diphosphate galactose-rhamnose-mannose-abequose-acetyl  (cytosol)

60. Glucose-1-phosphate thymidylyltransferase (G1PTT), EC 2.7.7.24
   DTTP + D-Glucose 1-phosphate + H+ => DTDPglucose + Diphosphate  (cytosol)
   Genes: WP_083406031.1

61. DTDPglucose 4,6-dehydratase (TDPGDH), EC 4.2.1.46
   DTDPglucose => DTDP-4-dehydro-6-deoxy-D-glucose + H2O  (cytosol)
   Genes: WP_083406740.1 or WP_083407993.1 or WP_083409665.1 or WP_083410882.1

62. DTDP-4-dehydrorhamnose 3,5-epimerase (TDPDRE), EC 5.1.3.13
   DTDP-4-dehydro-6-deoxy-D-glucose => DTDP-4-dehydro-6-deoxy-L-mannose  (cytosol)
   Genes: WP_083410167.1

63. DTDP-4-dehydrorhamnose reductase (TDPDRR), EC 1.1.1.133
   DTDP-4-dehydro-6-deoxy-L-mannose + H+ + NADPH => DTDP-L-rhamnose + NADP+  (cytosol)
   Genes: WP_083410860.1

64. Rhamnosyl transferase (UDCPRT)
   DTDP-L-rhamnose + Undecaprenyl diphosphate galactose => DTDP + H+ + Undecaprenyl diphosphate galactose-rhamnose  (cytosol)

65. Mannosyl transferase (UDCPMT)
   GDP-D-mannose + Undecaprenyl diphosphate galactose-rhamnose => GDP + H+ + Undecaprenyl diphosphate galactose-rhamnose-mannose  (cytosol)

66. UTP-glucose-1-phosphate uridylyltransferase (irreversible) (GALUi), EC 2.7.7.9
   D-Glucose 1-phosphate + H+ + UTP => Diphosphate + UDPglucose  (cytosol)
   Genes: WP_083407464.1

67. UDPglucose 6-dehydrogenase (UDPGD), EC 1.1.1.22
   H2O + 2 NAD+ + UDPglucose => 3 H+ + 2 NADH + UDP-D-glucuronate  (cytosol)
   Genes: WP_083407482.1 or WP_083409954.1 or WP_083409965.1

68. Glutamine-fructose-6-phosphate transaminase (GF6PTA), EC 2.6.1.16
   D-Fructose 6-phosphate + L-Glutamine => D-Glucosamine 6-phosphate + L-Glutamate  (cytosol)
   Genes: WP_083406875.1 or WP_083410129.1

69. Phosphoglucosamine mutase (PGAMT), EC 5.4.2.10
   D-Glucosamine 1-phosphate <=> D-Glucosamine 6-phosphate  (cytosol)

70. Glutamate racemase (GLUR), EC 5.1.1.3
   D-Glutamate <=> L-Glutamate  (cytosol)
   Genes: WP_083407927.1

71. Myo-inositol 1-phosphatase (MI1PP), EC 3.1.3.25
   H2O + 1D-myo-Inositol 1-phosphate => Myo-Inositol + Phosphate  (cytosol)
   Genes: WP_083408942.1 or WP_083409246.1

72. Undecaprenyl-diphosphatase (UDCPDP)
   H2O + Undecaprenyl diphosphate => H+ + Phosphate + Undecaprenyl phosphate  (cytosol)
   Genes: WP_083410640.1

73. Undecaprenol-phosphate galactosephosphotransferase (UDCPGT)
   2 H+ + Undecaprenyl phosphate + UDPgalactose => UMP + Undecaprenyl diphosphate galactose  (cytosol)

74. GDP-mannose phyrophosphatase (GDPMNP), EC 3.6.1.21
   GDP-D-mannose + H2O => GMP + 2 H+ + D-Mannose 1-phosphate  (cytosol)

75. Mannose-1-phosphate guanylyltransferase (GDP) (MAN1PT2), EC 2.7.7.22
   GDP + H+ + D-Mannose 1-phosphate => GDP-D-mannose + Phosphate  (cytosol)
   Genes: WP_083409919.1